Organism: Paenibacillus flagellatus. Proteins placed by automatic annotation (unreviewed entries).

Sub-pathway: 7,8-dihydroneopterin triphosphate from GTP
Step 1 of 1: GTP cyclohydrolase I (EC 3.5.4.16). Genes: folE (DLM86_28355, A0A2V5JVD3)
  GTP + H2O = 7,8-dihydroneopterin 3'-triphosphate + formate + H(+) [RHEA:17473]

Pathway: 7,8-dihydroneopterin triphosphate biosynthesis (cofactor biosynthesis) in Paenibacillus flagellatus.
